EMBL GEMs Bacillus solani FJAT 18043: Cell Envelope Biosynthesis
Organism: Bacillus solani FJAT 18043
112 reactions and 56 genes.
The model file names no subsystems; reactions are grouped by the subsystem or pathway that their identifiers have in BiGG, VMH, KEGG or MetaCyc, so a group may be only a fragment of its pathway.

1. 3-oxoacyl-[acyl-carrier-protein] reductase (n-C4:0), EC 1.1.1.100
   Acetoacetyl-ACP + H+ + NADPH ⇌ (3R)-3-Hydroxyacyl-[acyl-carrier protein] + NADP+  (cytosol)
   Genes: WP_053475729.1 or WP_053476471.1 or WP_053477812.1 or WP_056681985.1 or WP_056684842.1

2. 3-hydroxyacyl-[acyl-carrier-protein] dehydratase (n-C4:0), EC 4.2.1.58
   (3R)-3-Hydroxyacyl-[acyl-carrier protein] → But-2-enoyl-[acyl-carrier protein] + H2O  (cytosol)

3. Enoyl-[acyl-carrier-protein] reductase (NADH) (n-C4:0), EC 2.3.1.-
   But-2-enoyl-[acyl-carrier protein] + H+ + NADH → Butyryl-ACP (n-C4:0ACP) + NAD+  (cytosol)
   Genes: WP_056683990.1

4. 3-oxoacyl-[acyl-carrier-protein] synthase (n-C6:0), EC 2.3.1.86
   Butyryl-ACP (n-C4:0ACP) + H+ + Malonyl-[acyl-carrier protein] → 3-Oxohexanoyl-[acyl-carrier protein] + Acyl carrier protein + CO2  (cytosol)
   Genes: WP_053474700.1 or WP_053478193.1 or WP_056682937.1

5. 3-oxoacyl-[acyl-carrier-protein] reductase (n-C6:0), EC 2.3.1.86
   3-Oxohexanoyl-[acyl-carrier protein] + H+ + NADPH ⇌ (R)-3-Hydroxyhexanoyl-[acyl-carrier protein] + NADP+  (cytosol)
   Genes: WP_053475729.1 or WP_053476471.1 or WP_053477812.1 or WP_056681985.1 or WP_056684842.1

6. 3-hydroxyacyl-[acyl-carrier-protein] dehydratase (n-C6:0), EC 4.2.1.59
   (R)-3-Hydroxyhexanoyl-[acyl-carrier protein] → H2O + Trans-Hex-2-enoyl-[acyl-carrier protein]  (cytosol)

7. Enoyl-[acyl-carrier-protein] reductase (NADH) (n-C6:0), EC 2.3.1.-
   H+ + NADH + Trans-Hex-2-enoyl-[acyl-carrier protein] → Hexanoyl-ACP (n-C6:0ACP) + NAD+  (cytosol)
   Genes: WP_056683990.1

8. 3-oxoacyl-[acyl-carrier-protein] synthase (n-C8:0), EC 2.3.1.86
   H+ + Hexanoyl-ACP (n-C6:0ACP) + Malonyl-[acyl-carrier protein] → 3-Oxooctanoyl-[acyl-carrier protein] + Acyl carrier protein + CO2  (cytosol)
   Genes: WP_053474700.1 or WP_053478193.1 or WP_056682937.1

9. 3-oxoacyl-[acyl-carrier-protein] reductase (n-C8:0), EC 2.3.1.86
   3-Oxooctanoyl-[acyl-carrier protein] + H+ + NADPH ⇌ (R)-3-Hydroxyoctanoyl-[acyl-carrier protein] + NADP+  (cytosol)
   Genes: WP_053475729.1 or WP_053476471.1 or WP_053477812.1 or WP_056681985.1 or WP_056684842.1

10. Acyl-[acyl-carrier-protein] synthetase (n-C14:0), EC 6.2.1.20
   Acyl carrier protein + ATP + Tetradecanoate (n-C14:0) → AMP + Myristoyl-ACP (n-C14:0ACP) + Diphosphate  (cytosol)
   Genes: WP_056684821.1

11. 3-oxoacyl-[acyl-carrier-protein] synthase (n-C16:0), EC 2.3.1.86
   H+ + Malonyl-[acyl-carrier protein] + Myristoyl-ACP (n-C14:0ACP) → 3-Oxohexadecanoyl-[acyl-carrier protein] + Acyl carrier protein + CO2  (cytosol)
   Genes: WP_053474700.1 or WP_053478193.1 or WP_056682937.1

12. 3-oxoacyl-[acyl-carrier-protein] reductase (n-C16:0), EC 2.3.1.86
   3-Oxohexadecanoyl-[acyl-carrier protein] + H+ + NADPH ⇌ R-3-hydroxypalmitoyl-[acyl-carrier protein] + NADP+  (cytosol)
   Genes: WP_053475729.1 or WP_053476471.1 or WP_053477812.1 or WP_056681985.1 or WP_056684842.1

13. 3-hydroxyacyl-[acyl-carrier-protein] dehydratase (n-C16:0), EC 4.2.1.59
   R-3-hydroxypalmitoyl-[acyl-carrier protein] → H2O + Trans-Hexadec-2-enoyl-[acyl-carrier protein]  (cytosol)

14. Enoyl-[acyl-carrier-protein] reductase (NADH) (n-C16:0), EC 1.3.1.9
   H+ + NADH + Trans-Hexadec-2-enoyl-[acyl-carrier protein] → NAD+ + Palmitoyl-ACP (n-C16:0ACP)  (cytosol)
   Genes: WP_056683990.1

15. 3-oxoacyl-[acyl-carrier-protein] synthase (n-C18:0), EC 2.3.1.41
   H+ + Malonyl-[acyl-carrier protein] + Palmitoyl-ACP (n-C16:0ACP) → 3-Oxooctadecanoyl-[acyl-carrier protein] + Acyl carrier protein + CO2  (cytosol)
   Genes: WP_053474700.1 or WP_053478193.1 or WP_056682937.1

16. 3-oxoacyl-[acyl-carrier-protein] reductase (n-C18:0), EC 1.1.1.100
   3-Oxooctadecanoyl-[acyl-carrier protein] + H+ + NADPH ⇌ (R)-3-Hydroxyoctadecanoyl-[acyl-carrier protein] + NADP+  (cytosol)
   Genes: WP_053475729.1 or WP_053476471.1 or WP_053477812.1 or WP_056681985.1 or WP_056684842.1

17. 3-hydroxyacyl-[acyl-carrier-protein] dehydratase (n-C18:0), EC 4.2.1.61
   (R)-3-Hydroxyoctadecanoyl-[acyl-carrier protein] → H2O + Trans-octadec-2-enoyl-[acyl-carrier protein]  (cytosol)

18. Enoyl-[acyl-carrier-protein] reductase (NADH) (n-C18:0), EC 1.3.1.9
   H+ + NADH + Trans-octadec-2-enoyl-[acyl-carrier protein] → NAD+ + Octadecanoyl-ACP (n-C18:0ACP)  (cytosol)
   Genes: WP_056683990.1

19. Acyl-[acyl-carrier-protein] synthetase  (n-C14:1), EC 6.2.1.20
   Acyl carrier protein + ATP + Tetradecenoate (n-C14:1) → AMP + Diphosphate + Cis-tetradec-7-enoyl-[acyl-carrier protein] (n-C14:1)  (cytosol)
   Genes: WP_056684821.1

20. 3-oxoacyl-[acyl-carrier-protein] synthase (n-C16:1), EC 2.3.1.41
   H+ + Malonyl-[acyl-carrier protein] + Cis-tetradec-7-enoyl-[acyl-carrier protein] (n-C14:1) → 3-oxo-cis-palm-9-eoyl-[acyl-carrier protein] + Acyl carrier protein + CO2  (cytosol)
   Genes: WP_053474700.1 or WP_053478193.1 or WP_056682937.1

21. 3-oxoacyl-[acyl-carrier-protein] reductase (n-C16:1), EC 1.1.1.100
   3-oxo-cis-palm-9-eoyl-[acyl-carrier protein] + H+ + NADPH → (R)-3-hydroxy-cis-palm-9-eoyl-[acyl-carrier protein] + NADP+  (cytosol)
   Genes: WP_053475729.1 or WP_053476471.1 or WP_053477812.1 or WP_056681985.1 or WP_056684842.1

22. 3-hydroxyacyl-[acyl-carrier-protein] dehydratase (n-C16:1), EC 4.2.1.61
   (R)-3-hydroxy-cis-palm-9-eoyl-[acyl-carrier protein] → H2O + Trans-3-cis-9-palmitoleoyl-[acyl-carrier protein]  (cytosol)

23. Enoyl-[acyl-carrier-protein] reductase (NADH) (n-C16:1), EC 1.3.1.9
   H+ + NADH + Trans-3-cis-9-palmitoleoyl-[acyl-carrier protein] → Cis-hexadec-9-enoyl-[acyl-carrier protein] (n-C16:1) + NAD+  (cytosol)
   Genes: WP_056683990.1

24. 3-oxoacyl-[acyl-carrier-protein] synthase (n-C18:1), EC 2.3.1.179
   H+ + Cis-hexadec-9-enoyl-[acyl-carrier protein] (n-C16:1) + Malonyl-[acyl-carrier protein] → 3-oxo-cis-vacc-11-enoyl-[acyl-carrier protein] + Acyl carrier protein + CO2  (cytosol)
   Genes: WP_053474700.1 or WP_053478193.1 or WP_056682937.1

25. 3-oxoacyl-[acyl-carrier-protein] reductase (n-C18:1), EC 1.1.1.100
   3-oxo-cis-vacc-11-enoyl-[acyl-carrier protein] + H+ + NADPH → (R)-3-hydroxy-cis-vacc-11-enoyl-[acyl-carrier protein] + NADP+  (cytosol)
   Genes: WP_053475729.1 or WP_053476471.1 or WP_053477812.1 or WP_056681985.1 or WP_056684842.1

26. 3-hydroxyacyl-[acyl-carrier-protein] dehydratase (n-C18:1), EC 4.2.1.61
   (R)-3-hydroxy-cis-vacc-11-enoyl-[acyl-carrier protein] → H2O + Trans-3-cis-11-vacceoyl-[acyl-carrier protein]  (cytosol)

27. Enoyl-[acyl-carrier-protein] reductase (NADH) (n-C18:1), EC 1.3.1.9
   H+ + NADH + Trans-3-cis-11-vacceoyl-[acyl-carrier protein] → NAD+ + Cis-octadec-11-enoyl-[acyl-carrier protein] (n-C18:1)  (cytosol)
   Genes: WP_056683990.1

28. Acyl-[acyl-carrier-protein] synthetase  (n-C16:0), EC 6.2.1.20
   Acyl carrier protein + ATP + Hexadecanoate (n-C16:0) → AMP + Palmitoyl-ACP (n-C16:0ACP) + Diphosphate  (cytosol)
   Genes: WP_056684821.1

29. Acyl-[acyl-carrier-protein] synthetase  (n-C16:1)
   Acyl carrier protein + ATP + Hexadecenoate (n-C16:1) → AMP + Cis-hexadec-9-enoyl-[acyl-carrier protein] (n-C16:1) + Diphosphate  (cytosol)
   Genes: WP_056684821.1

30. Acyl-[acyl-carrier-protein] synthetase  (n-C18:1)
   Acyl carrier protein + ATP + Octadecenoate (n-C18:1) → AMP + Cis-octadec-11-enoyl-[acyl-carrier protein] (n-C18:1) + Diphosphate  (cytosol)
   Genes: WP_056684821.1

31. Acyl-[acyl-carrier-protein] synthetase  (n-C18:0), EC 6.2.1.20
   Acyl carrier protein + ATP + Octadecanoate (n-C18:0) → AMP + Octadecanoyl-ACP (n-C18:0ACP) + Diphosphate  (cytosol)
   Genes: WP_056684821.1

32. Acyl-[acyl-carrier-protein] synthetase  (n-C12:0), EC 6.2.1.
   Acyl carrier protein + ATP + Dodecanoate (n-C12:0) → AMP + Dodecanoyl-ACP (n-C12:0ACP) + Diphosphate  (cytosol)
   Genes: WP_056684821.1

33. 3-oxoacyl-[acyl-carrier-protein] synthase (n-C14:0), EC 2.3.1.86
   Dodecanoyl-ACP (n-C12:0ACP) + H+ + Malonyl-[acyl-carrier protein] → 3-Oxotetradecanoyl-[acyl-carrier protein] + Acyl carrier protein + CO2  (cytosol)
   Genes: WP_053474700.1 or WP_053478193.1 or WP_056682937.1

34. 3-oxoacyl-[acyl-carrier-protein] reductase (n-C14:0), EC 2.3.1.86
   3-Oxotetradecanoyl-[acyl-carrier protein] + H+ + NADPH ⇌ (R)-3-Hydroxytetradecanoyl-[acyl-carrier protein] + NADP+  (cytosol)
   Genes: WP_053475729.1 or WP_053476471.1 or WP_053477812.1 or WP_056681985.1 or WP_056684842.1

35. Acyl-[acyl-carrier-protein] synthetase  (n-C10:0), EC 6.2.1.20
   Acyl carrier protein + ATP + Decanoate (n-C10:0) → AMP + Decanoyl-ACP (n-C10:0ACP) + Diphosphate  (cytosol)
   Genes: WP_056684821.1

36. 3-oxoacyl-[acyl-carrier-protein] synthase (n-C12:0), EC 2.3.1.86
   Decanoyl-ACP (n-C10:0ACP) + H+ + Malonyl-[acyl-carrier protein] → 3-Oxododecanoyl-[acyl-carrier protein] + Acyl carrier protein + CO2  (cytosol)
   Genes: WP_053474700.1 or WP_053478193.1 or WP_056682937.1

37. 3-oxoacyl-[acyl-carrier-protein] reductase (n-C12:0), EC 2.3.1.86
   3-Oxododecanoyl-[acyl-carrier protein] + H+ + NADPH ⇌ (R)-3-Hydroxydodecanoyl-[acyl-carrier protein] + NADP+  (cytosol)
   Genes: WP_053475729.1 or WP_053476471.1 or WP_053477812.1 or WP_056681985.1 or WP_056684842.1

38. 3-hydroxyacyl-[acyl-carrier-protein] dehydratase (n-C12:0), EC 4.2.1.59
   (R)-3-Hydroxydodecanoyl-[acyl-carrier protein] → H2O + Trans-Dodec-2-enoyl-[acyl-carrier protein]  (cytosol)

39. Enoyl-[acyl-carrier-protein] reductase (NADH) (n-C12:0), EC 2.3.1.-
   H+ + NADH + Trans-Dodec-2-enoyl-[acyl-carrier protein] → Dodecanoyl-ACP (n-C12:0ACP) + NAD+  (cytosol)
   Genes: WP_056683990.1

40. Acyl-[acyl-carrier-protein] synthetase  (n-C8:0), EC 6.2.1.
   Acyl carrier protein + ATP + Octanoate (n-C8:0) → AMP + Octanoyl-ACP (n-C8:0ACP) + Diphosphate  (cytosol)
   Genes: WP_056684821.1

41. 3-oxoacyl-[acyl-carrier-protein] synthase (n-C10:0), EC 2.3.1.86
   H+ + Malonyl-[acyl-carrier protein] + Octanoyl-ACP (n-C8:0ACP) → 3-Oxodecanoyl-[acyl-carrier protein] + Acyl carrier protein + CO2  (cytosol)
   Genes: WP_053474700.1 or WP_053478193.1 or WP_056682937.1

42. 3-oxoacyl-[acyl-carrier-protein] reductase (n-C10:0), EC 2.3.1.86
   3-Oxodecanoyl-[acyl-carrier protein] + H+ + NADPH ⇌ (R)-3-Hydroxydecanoyl-[acyl-carrier protein] + NADP+  (cytosol)
   Genes: WP_053475729.1 or WP_053476471.1 or WP_053477812.1 or WP_056681985.1 or WP_056684842.1

43. 3-hydroxyacyl-[acyl-carrier-protein] dehydratase (n-C10:0), EC 4.2.1.59
   (R)-3-Hydroxydecanoyl-[acyl-carrier protein] → H2O + Trans-Dec-2-enoyl-[acyl-carrier protein]  (cytosol)

44. Enoyl-[acyl-carrier-protein] reductase (NADH) (n-C10:0), EC 2.3.1.-
   H+ + NADH + Trans-Dec-2-enoyl-[acyl-carrier protein] → Decanoyl-ACP (n-C10:0ACP) + NAD+  (cytosol)
   Genes: WP_056683990.1

45. Fatty-acyl-ACP hydrolase, EC 3.1.2.21
   Decanoyl-ACP (n-C10:0ACP) + H2O → Acyl carrier protein + Decanoate (n-C10:0) + H+  (cytosol)

46. Trans-2-decenoyl-ACP isomerase
   Trans-Dec-2-enoyl-[acyl-carrier protein] ⇌ Cis-dec-3-enoyl-[acyl-carrier protein] (n-C10:1)  (cytosol)

47. 3-oxoacyl-[acyl-carrier-protein] synthase (n-C12:1), EC 2.3.1.41
   Cis-dec-3-enoyl-[acyl-carrier protein] (n-C10:1) + H+ + Malonyl-[acyl-carrier protein] → 3-oxo-cis-dodec-5-enoyl-[acyl-carrier protein] + Acyl carrier protein + CO2  (cytosol)
   Genes: WP_053474700.1 or WP_053478193.1 or WP_056682937.1

48. 3-oxoacyl-[acyl-carrier-protein] reductase (n-C12:1), EC 1.1.1.100
   3-oxo-cis-dodec-5-enoyl-[acyl-carrier protein] + H+ + NADPH → (R)-3-hydroxy-cis-dodec-5-enoyl-[acyl-carrier protein] + NADP+  (cytosol)
   Genes: WP_053475729.1 or WP_053476471.1 or WP_053477812.1 or WP_056681985.1 or WP_056684842.1

49. 3-hydroxyacyl-[acyl-carrier-protein] dehydratase (n-C12:1), EC 4.2.1.61
   (R)-3-hydroxy-cis-dodec-5-enoyl-[acyl-carrier protein] → H2O + Trans-3-cis-5-dodecenoyl-[acyl-carrier protein]  (cytosol)

50. Enoyl-[acyl-carrier-protein] reductase (NADH) (n-C12:1), EC 1.3.1.9
   H+ + NADH + Trans-3-cis-5-dodecenoyl-[acyl-carrier protein] → Cis-dodec-5-enoyl-[acyl-carrier protein] (n-C12:1) + NAD+  (cytosol)
   Genes: WP_056683990.1

51. 3-oxoacyl-[acyl-carrier-protein] synthase (n-C14:1), EC 2.3.1.41
   Cis-dodec-5-enoyl-[acyl-carrier protein] (n-C12:1) + H+ + Malonyl-[acyl-carrier protein] → 3-oxo-cis-myristol-7-eoyl-[acyl-carrier protein] + Acyl carrier protein + CO2  (cytosol)
   Genes: WP_053474700.1 or WP_053478193.1 or WP_056682937.1

52. 3-oxoacyl-[acyl-carrier-protein] reductase (n-C14:1), EC 1.1.1.100
   3-oxo-cis-myristol-7-eoyl-[acyl-carrier protein] + H+ + NADPH → (R)-3-hydroxy-cis-myristol-7-eoyl-[acyl-carrier protein] + NADP+  (cytosol)
   Genes: WP_053475729.1 or WP_053476471.1 or WP_053477812.1 or WP_056681985.1 or WP_056684842.1

53. 3-hydroxyacyl-[acyl-carrier-protein] dehydratase (n-C14:1), EC 4.2.1.61
   (R)-3-hydroxy-cis-myristol-7-eoyl-[acyl-carrier protein] → H2O + Trans-3-cis-7-myristoleoyl-[acyl-carrier protein]  (cytosol)

54. Enoyl-[acyl-carrier-protein] reductase (NADH) (n-C14:1), EC 1.3.1.9
   H+ + NADH + Trans-3-cis-7-myristoleoyl-[acyl-carrier protein] → NAD+ + Cis-tetradec-7-enoyl-[acyl-carrier protein] (n-C14:1)  (cytosol)
   Genes: WP_056683990.1

55. D-alanine-D-alanine ligase (reversible), EC 6.3.2.4
   2 D-Alanine + ATP ⇌ ADP + D-Alanyl-D-alanine + H+ + Phosphate  (cytosol)
   Genes: WP_053477949.1 or WP_056682592.1 or WP_056683005.1

56. UDP-N-acetylmuramoyl-L-alanyl-D-glutamyl-meso-2,6-diaminopimeloyl-D-alanyl-D-alanine synthetase, EC 6.3.2.10
   D-Alanyl-D-alanine + ATP + UDP-N-acetylmuramoyl-L-alanyl-D-gamma-glutamyl-meso-2,6-diaminopimelate → ADP + H+ + Phosphate + UDP-N-acetylmuramoyl-L-alanyl-D-glutamyl-meso-2,6-diaminopimeloyl-D-alanyl-D-alanine  (cytosol)
   Genes: WP_056682019.1

57. Phospho-N-acetylmuramoyl-pentapeptide-transferase (meso-2,6-diaminopimelate), EC 2.7.8.13
   Undecaprenyl phosphate + UDP-N-acetylmuramoyl-L-alanyl-D-glutamyl-meso-2,6-diaminopimeloyl-D-alanyl-D-alanine → Undecaprenyl-diphospho-N-acetylmuramoyl-L-alanyl-D-glutamyl-meso-2,6-diaminopimeloyl-D-alanyl-D-alanine + UMP  (cytosol)
   Genes: WP_053475572.1

58. UDP-N-acetylglucosamine-N-acetylmuramyl-(pentapeptide)pyrophosphoryl-undecaprenol N-acetylglucosamine transferase, EC 2.4.1.227
   UDP-N-acetyl-D-glucosamine + Undecaprenyl-diphospho-N-acetylmuramoyl-L-alanyl-D-glutamyl-meso-2,6-diaminopimeloyl-D-alanyl-D-alanine → H+ + Undecaprenyl-diphospho-N-acetylmuramoyl-(N-acetylglucosamine)-L-ala-D-glu-meso-2,6-diaminopimeloyl-D-ala-D-ala + UDP  (cytosol)
   Genes: WP_053475575.1 or WP_056682821.1 or WP_056684761.1

59. PBP substrate translocator
   Undecaprenyl-diphospho-N-acetylmuramoyl-(N-acetylglucosamine)-L-ala-D-glu-meso-2,6-diaminopimeloyl-D-ala-D-ala [cytosol] ⇌ Undecaprenyl-diphospho-N-acetylmuramoyl-(N-acetylglucosamine)-L-ala-D-glu-meso-2,6-diaminopimeloyl-D-ala-D-ala [extracellular space]
   Genes: WP_082446828.1

60. Murein polymerizing transglycosylase 2 (three linked units)
   Two linked disacharide pentapeptide murein units (uncrosslinked, middle of chain) + Undecaprenyl-diphospho-N-acetylmuramoyl-(N-acetylglucosamine)-L-ala-D-glu-meso-2,6-diaminopimeloyl-D-ala-D-ala → H+ + Three linked disacharide pentapeptide murein units (uncrosslinked, middle of chain) + Undecaprenyl diphosphate  (extracellular space)
   Genes: WP_053476089.1

61. Murein crosslinking transpeptidase 1A:(A2pm->D-ala) (periplasm)
   Three linked disacharide pentapeptide murein units (uncrosslinked, middle of chain) → 2 D-Alanine + Three disacharide linked murein units (pentapeptide crosslinked tetrapeptide (A2pm->D-ala) tetrapeptide corsslinked tetrapeptide (A2pm->D-ala)) (middle of chain)  (extracellular space)
   Genes: WP_053476089.1

62. Murein D,D-carboxypeptidase (murein5px4px4p) (periplasm), EC 3.4.16.4
   H2O + Three disacharide linked murein units (pentapeptide crosslinked tetrapeptide (A2pm->D-ala) tetrapeptide corsslinked tetrapeptide (A2pm->D-ala)) (middle of chain) → D-Alanine + Three disacharide linked murein units (tetrapeptide crosslinked tetrapeptide (A2pm->D-ala) & tetrapeptide corsslinked tetrapeptide (A2pm->D-ala)) (middle of chain)  (extracellular space)
   Genes: WP_053476506.1 or WP_053477581.1

63. Undecaprenyl-diphosphatase (periplasm)
   H2O + Undecaprenyl diphosphate → H+ + Phosphate + Undecaprenyl phosphate  (extracellular space)
   Genes: WP_053476626.1

64. Murein polymerizing transglycosylase
   2 Undecaprenyl-diphospho-N-acetylmuramoyl-(N-acetylglucosamine)-L-ala-D-glu-meso-2,6-diaminopimeloyl-D-ala-D-ala → 2 H+ + Two linked disacharide pentapeptide murein units (uncrosslinked, middle of chain) + 2 Undecaprenyl diphosphate  (extracellular space)
   Genes: WP_053476089.1

65. Murein crosslinking transpeptidase 1A:(A2pm->D-ala) (periplasm)
   Two linked disacharide pentapeptide murein units (uncrosslinked, middle of chain) → D-Alanine + Two disacharide linked murein units, pentapeptide crosslinked tetrapeptide (A2pm->D-ala) (middle of chain)  (extracellular space)
   Genes: WP_053476089.1

66. Murein D,D-carboxypeptidase (murein5px4p) (periplasm), EC 3.4.16.4
   H2O + Two disacharide linked murein units, pentapeptide crosslinked tetrapeptide (A2pm->D-ala) (middle of chain) → D-Alanine + Two disacharide linked murein units, tetrapeptide corsslinked tetrapeptide (A2pm->D-ala) (middle of chain)  (extracellular space)
   Genes: WP_053476506.1 or WP_053477581.1

67. Murein crosslinking transpeptidase 1B:(A2pm->A2pm) (periplasm)
   Two linked disacharide pentapeptide murein units (uncrosslinked, middle of chain) → D-Alanyl-D-alanine + Two disacharide linked murein units, pentapeptide corsslinked tripeptide (A2pm->A2pm) (middle of chain)  (extracellular space)
   Genes: WP_053476089.1

68. Murein D,D-carboxypeptidase (murein5p5p) (periplasm), EC 3.4.16.4
   H2O + Two linked disacharide pentapeptide murein units (uncrosslinked, middle of chain) → D-Alanine + Two linked disacharide pentapeptide and tetrapeptide murein units (uncrosslinked, middle of chain)  (extracellular space)
   Genes: WP_053476506.1 or WP_053477581.1

69. Murein D,D-carboxypeptidase (murein5p4p) (periplasm), EC 3.4.16.4
   H2O + Two linked disacharide pentapeptide and tetrapeptide murein units (uncrosslinked, middle of chain) → D-Alanine + Two linked disacharide tetrapeptide murein units (uncrosslinked, middle of chain)  (extracellular space)
   Genes: WP_053476506.1 or WP_053477581.1

70. Fatty-acid-CoA ligase (decanoate transport via vectoral Co-A coupling)
   ATP [cytosol] + CoA [cytosol] + Decanoate (n-C10:0) [periplasm] + H+ [periplasm] → AMP [cytosol] + Decanoyl-CoA (n-C10:0CoA) [cytosol] + H+ [cytosol] + Diphosphate [cytosol]
   Genes: WP_053477351.1 or WP_056683400.1 or WP_056685133.1

71. Fatty-acid-CoA ligase (dodecanoate transport via vectoral Co-A coupling)
   ATP [cytosol] + CoA [cytosol] + Dodecanoate (n-C12:0) [periplasm] + H+ [periplasm] → AMP [cytosol] + Dodecanoyl-CoA (n-C12:0CoA) [cytosol] + H+ [cytosol] + Diphosphate [cytosol]
   Genes: WP_053477351.1 or WP_056683400.1 or WP_056685133.1

72. Fatty-acid-CoA ligase (tetradecanoate transport via vectoral Co-A coupling)
   ATP [cytosol] + CoA [cytosol] + H+ [periplasm] + Tetradecanoate (n-C14:0) [periplasm] → AMP [cytosol] + H+ [cytosol] + Diphosphate [cytosol] + Tetradecanoyl-CoA (n-C14:0CoA) [cytosol]
   Genes: WP_053477351.1 or WP_056683400.1 or WP_056685133.1

73. Fatty-acid-CoA thioesterase (tetradecanoate), EC 3.1.2.2
   H2O + Tetradecanoyl-CoA (n-C14:0CoA) → CoA + H+ + Tetradecanoate (n-C14:0)  (cytosol)
   Genes: WP_053479095.1

74. Fatty-acid-CoA ligase (tetradecenoate transport via vectoral Co-A coupling)
   ATP [cytosol] + CoA [cytosol] + H+ [periplasm] + Tetradecenoate (n-C14:1) [periplasm] → AMP [cytosol] + H+ [cytosol] + Diphosphate [cytosol] + Tetradecenoyl-CoA (n-C14:1CoA) [cytosol]
   Genes: WP_053477351.1 or WP_056683400.1 or WP_056685133.1

75. Fatty-acid-CoA ligase (hexadecanoate transport via vectoral Co-A coupling)
   ATP [cytosol] + CoA [cytosol] + H+ [periplasm] + Hexadecanoate (n-C16:0) [periplasm] → AMP [cytosol] + H+ [cytosol] + Palmitoyl-CoA (n-C16:0CoA) [cytosol] + Diphosphate [cytosol]
   Genes: WP_053477351.1 or WP_056683400.1 or WP_056685133.1

76. Fatty-acid-CoA thioesterase (hexadecanoate), EC 3.1.2.22
   H2O + Palmitoyl-CoA (n-C16:0CoA) → CoA + H+ + Hexadecanoate (n-C16:0)  (cytosol)
   Genes: WP_053479095.1

77. Fatty-acid-CoA ligase (hexadecenoate transport via vectoral Co-A coupling)
   ATP [cytosol] + CoA [cytosol] + H+ [periplasm] + Hexadecenoate (n-C16:1) [periplasm] → AMP [cytosol] + H+ [cytosol] + Hexadecenoyl-CoA (n-C16:1CoA) [cytosol] + Diphosphate [cytosol]
   Genes: WP_053477351.1 or WP_056683400.1 or WP_056685133.1

78. Fatty-acid-CoA thioesterase (hexadecenoate)
   H2O + Hexadecenoyl-CoA (n-C16:1CoA) → CoA + H+ + Hexadecenoate (n-C16:1)  (cytosol)
   Genes: WP_053479095.1

79. Fatty-acid-CoA ligase (octadecanoate transport via vectoral Co-A coupling)
   ATP [cytosol] + CoA [cytosol] + H+ [periplasm] + Octadecanoate (n-C18:0) [periplasm] → AMP [cytosol] + H+ [cytosol] + Diphosphate [cytosol] + Stearoyl-CoA (n-C18:0CoA) [cytosol]
   Genes: WP_053477351.1 or WP_056683400.1 or WP_056685133.1

80. Fatty-acid-CoA ligase (octadecenoate transport via vectoral Co-A coupling)
   ATP [cytosol] + CoA [cytosol] + H+ [periplasm] + Octadecenoate (n-C18:1) [periplasm] → AMP [cytosol] + H+ [cytosol] + Octadecenoyl-CoA (n-C18:1CoA) [cytosol] + Diphosphate [cytosol]
   Genes: WP_053477351.1 or WP_056683400.1 or WP_056685133.1

81. Fatty-acid-CoA ligase (hexanoate transport via vectoral Co-A coupling)
   ATP [cytosol] + CoA [cytosol] + H+ [periplasm] + Hexanoate (n-C6:0) [periplasm] → AMP [cytosol] + H+ [cytosol] + Hexanoyl-CoA (n-C6:0CoA) [cytosol] + Diphosphate [cytosol]
   Genes: WP_053477351.1 or WP_056683400.1 or WP_056685133.1

82. Fatty-acid-CoA ligase (octanoate transport via vectoral Co-A coupling)
   ATP [cytosol] + CoA [cytosol] + H+ [periplasm] + Octanoate (n-C8:0) [periplasm] → AMP [cytosol] + H+ [cytosol] + Octanoyl-CoA (n-C8:0CoA) [cytosol] + Diphosphate [cytosol]
   Genes: WP_053477351.1 or WP_056683400.1 or WP_056685133.1

83. Fatty-acid-CoA thioesterase (octanoate)
   H2O + Octanoyl-CoA (n-C8:0CoA) → CoA + H+ + Octanoate (n-C8:0)  (cytosol)

84. Glucosamine-1-phosphate N-acetyltransferase, EC 2.3.1.157
   Acetyl-CoA + D-Glucosamine 1-phosphate → N-Acetyl-D-glucosamine 1-phosphate + CoA + H+  (cytosol)
   Genes: WP_056681664.1

85. UDP-N-acetylglucosamine diphosphorylase, EC 2.7.7.23
   N-Acetyl-D-glucosamine 1-phosphate + H+ + UTP → Diphosphate + UDP-N-acetyl-D-glucosamine  (cytosol)
   Genes: WP_056681664.1

86. UDP-N-acetylglucosamine 1-carboxyvinyltransferase, EC 2.5.1.7
   Phosphoenolpyruvate + UDP-N-acetyl-D-glucosamine → Phosphate + UDP-N-acetyl-3-O-(1-carboxyvinyl)-D-glucosamine  (cytosol)
   Genes: WP_053478526.1 or WP_053478569.1

87. UDP-N-acetylenolpyruvoylglucosamine reductase, EC 1.3.1.98
   H+ + NADPH + UDP-N-acetyl-3-O-(1-carboxyvinyl)-D-glucosamine → NADP+ + UDP-N-acetylmuramate  (cytosol)
   Genes: WP_053475576.1 or WP_056685188.1

88. UDP-N-acetylmuramoyl-L-alanine synthetase, EC 6.3.2.8
   L-Alanine + ATP + UDP-N-acetylmuramate → ADP + H+ + Phosphate + UDP-N-acetylmuramoyl-L-alanine  (cytosol)
   Genes: WP_056686032.1

89. UDP-N-acetylmuramoyl-L-alanyl-D-glutamate synthetase, EC 6.3.2.9
   ATP + D-Glutamate + UDP-N-acetylmuramoyl-L-alanine → ADP + H+ + Phosphate + UDP-N-acetylmuramoyl-L-alanyl-D-glutamate  (cytosol)
   Genes: WP_053475573.1

90. UDP-N-acetylmuramoyl-L-alanyl-D-glutamyl-meso-2,6-diaminopimelate synthetase, EC 6.3.2.13
   Meso-2,6-Diaminoheptanedioate + ATP + UDP-N-acetylmuramoyl-L-alanyl-D-glutamate → ADP + H+ + Phosphate + UDP-N-acetylmuramoyl-L-alanyl-D-gamma-glutamyl-meso-2,6-diaminopimelate  (cytosol)
   Genes: WP_053475570.1 or WP_053477924.1

91. Alpha-D-glucose cytidylyltransferase, EC 2.7.7.33
   CTP + D-Glucose 1-phosphate + H+ ⇌ Diphosphate + CDP-glucose  (cytosol)

92. CDP glucose 4 6 dehydratase, EC 4.2.1.45
   CDP-glucose → H2O + CDP-4-dehydro-6-deoxy-D-glucose  (cytosol)

93. CDP 4 dehydro 6 deoxyglucose reductase
   H+ + NADH + CDP-4-dehydro-6-deoxy-D-glucose → H2O + NAD+ + CDP-4-dehydro-3-6-dideoxy-D-glucose  (cytosol)

94. CDP abequose synthase
   H+ + NADH + CDP-4-dehydro-3-6-dideoxy-D-glucose → NAD+ + CDP-abequose  (cytosol)

95. Abequosyl transferase
   CDP-abequose + Undecaprenyl diphosphate galactose-rhamnose-mannose → CDP + H+ + Undecaprenyl diphosphate galactose-rhamnose-mannose-abequose  (cytosol)

96. O-antigen Acetyl-Transferase
   Acetyl-CoA + Undecaprenyl diphosphate galactose-rhamnose-mannose-abequose → CoA + Undecaprenyl diphosphate galactose-rhamnose-mannose-abequose-acetyl  (cytosol)

97. Glucose-1-phosphate thymidylyltransferase, EC 2.7.7.24
   DTTP + D-Glucose 1-phosphate + H+ → DTDPglucose + Diphosphate  (cytosol)
   Genes: WP_053479059.1 or WP_056686552.1

98. DTDPglucose 4,6-dehydratase, EC 4.2.1.46
   DTDPglucose → DTDP-4-dehydro-6-deoxy-D-glucose + H2O  (cytosol)
   Genes: WP_053479057.1 or WP_056684420.1 or WP_056686545.1

99. DTDP-4-dehydrorhamnose 3,5-epimerase, EC 5.1.3.13
   DTDP-4-dehydro-6-deoxy-D-glucose → DTDP-4-dehydro-6-deoxy-L-mannose  (cytosol)
   Genes: WP_053475826.1 or WP_056686549.1

100. DTDP-4-dehydrorhamnose reductase, EC 1.1.1.133
   DTDP-4-dehydro-6-deoxy-L-mannose + H+ + NADPH → DTDP-L-rhamnose + NADP+  (cytosol)
   Genes: WP_056686542.1

101. Rhamnosyl transferase
   DTDP-L-rhamnose + Undecaprenyl diphosphate galactose → DTDP + H+ + Undecaprenyl diphosphate galactose-rhamnose  (cytosol)

102. Mannosyl transferase
   GDP-D-mannose + Undecaprenyl diphosphate galactose-rhamnose → GDP + H+ + Undecaprenyl diphosphate galactose-rhamnose-mannose  (cytosol)

103. UTP-glucose-1-phosphate uridylyltransferase (irreversible), EC 2.7.7.9
   D-Glucose 1-phosphate + H+ + UTP → Diphosphate + UDPglucose  (cytosol)
   Genes: WP_053478725.1

104. UDPglucose 6-dehydrogenase, EC 1.1.1.22
   H2O + 2 NAD+ + UDPglucose → 3 H+ + 2 NADH + UDP-D-glucuronate  (cytosol)
   Genes: WP_053478717.1 or WP_056684471.1

105. Glutamine-fructose-6-phosphate transaminase, EC 2.6.1.16
   D-Fructose 6-phosphate + L-Glutamine → D-Glucosamine 6-phosphate + L-Glutamate  (cytosol)
   Genes: WP_053477968.1

106. Phosphoglucosamine mutase, EC 5.4.2.10
   D-Glucosamine 1-phosphate ⇌ D-Glucosamine 6-phosphate  (cytosol)
   Genes: WP_053477967.1

107. Glutamate racemase, EC 5.1.1.3
   D-Glutamate ⇌ L-Glutamate  (cytosol)
   Genes: WP_056685921.1

108. Mannose-1-phosphate guanylyltransferase (GDP), EC 2.7.7.22
   GDP + H+ + D-Mannose 1-phosphate → GDP-D-mannose + Phosphate  (cytosol)
   Genes: WP_053475845.1

109. Murein D,D-carboxypeptidase (murein5p3p) (periplasm), EC 3.4.16.4
   H2O + Two linked disacharide pentapeptide and tripeptide murein units (uncrosslinked, middle of chain) → D-Alanine + Two linked disacharide tetrapeptide and tripeptide murein units (uncrosslinked, middle of chain)  (extracellular space)
   Genes: WP_053476506.1 or WP_053477581.1

110. Myo-inositol 1-phosphatase, EC 3.1.3.25
   H2O + 1D-myo-Inositol 1-phosphate → Myo-Inositol + Phosphate  (cytosol)
   Genes: WP_053475450.1

111. Undecaprenyl-diphosphatase
   H2O + Undecaprenyl diphosphate → H+ + Phosphate + Undecaprenyl phosphate  (cytosol)
   Genes: WP_053475233.1 or WP_053476626.1 or WP_053477683.1 or WP_053477947.1 or WP_082446561.1

112. Undecaprenol-phosphate galactosephosphotransferase
   2 H+ + Undecaprenyl phosphate + UDPgalactose → UMP + Undecaprenyl diphosphate galactose  (cytosol)

Genes: WP_053475729.1, WP_053476471.1, WP_053477812.1, WP_056681985.1, WP_056684842.1, WP_053474700.1, WP_053478193.1, WP_056682937.1, WP_056684821.1, WP_053477949.1, WP_056682592.1, WP_056683005.1, WP_056683990.1, WP_053479095.1, WP_053477351.1, WP_056683400.1, WP_056685133.1, WP_056681664.1, WP_053479059.1, WP_056686552.1, WP_053478725.1, WP_053477968.1, WP_056685921.1, WP_053475845.1, WP_053476089.1, WP_053476506.1, WP_053477581.1, WP_053475450.1, WP_053475572.1, WP_053477967.1, WP_053475826.1, WP_056686549.1, WP_056686542.1, WP_053479057.1, WP_056684420.1, WP_056686545.1, WP_053475570.1, WP_053477924.1, WP_082446828.1, WP_053478526.1, WP_053478569.1, WP_053475575.1, WP_056682821.1, WP_056684761.1, WP_053475573.1, WP_056686032.1, WP_053475576.1, WP_056685188.1, WP_053475233.1, WP_053476626.1, WP_053477683.1, WP_053477947.1, WP_082446561.1, WP_053478717.1, WP_056684471.1, WP_056682019.1